Gut microbiome atlas model msp_1305: Chloroalkane and chloroalkene degradation
Organism: unclassified Lachnoclostridium (metagenomic species pangenome msp_1305)
4 reactions.
The model file names no subsystems; reactions are grouped by the subsystem or pathway that their identifiers have in BiGG, VMH, KEGG or MetaCyc, so a group may be only a fragment of its pathway.

reaction | equation | compartment | EC | gene rule | PMID
rxn03596: 1,2-Dichloroethane halidohydrolase | H2O + Dutch liquid <-> H+ + Cl- + 2-Chloroethanol | cytosol | 3.8.1.5 | - | -
rxn03668: trans-1,3-Dichloropropene chlorohydrolase | H2O + trans-1,3-Dichloropropene <-> H+ + Cl- + trans-3-Chloro-2-propene-1-ol | cytosol | 3.8.1.5 | - | -
rxn03669: cis-1,3-Dichloropropene chlorohydrolase | H2O + cis-1,3-Dichloropropene <-> H+ + Cl- + cis-3-Chloro-2-propene-1-ol | cytosol | 3.8.1.5 | - | -
rxn06926 | H2O + ATP + H+ + Ethyne + Reducedferredoxin <-> ADP + Phosphate + Ethylene + Oxidizedferredoxin | cytosol | 1.18.6.1 | - | -